Pathway: Ascorbate and aldarate metabolism - Hymenobacter oligotrophus
KEGG pathway hyh00053
Organism: Hymenobacter oligotrophus (Prokaryotes > Bacteria > Bacteroidota > Hymenobacter)
Projected from a reference pathway through KEGG orthologs, so not all of it need apply to this organism.
Class: Metabolism > Carbohydrate metabolism

## UDP-GlcA/GalA biosynthesis, UDP-Glc => UDP-GlcA => UDP-GalA (module M00999, complete in this genome)
1) UDP-glucose => UDP-glucuronate. UDP-glucose + H2O + 2 NAD+ <=> UDP-glucuronate + 2 NADH + 2 H+ (R00286, EC 1.1.1.22). Catalysed by UDPglucose 6-dehydrogenase: D3Y59_07340, D3Y59_09150.
2) UDP-glucuronate <=> UDP-D-galacturonate (R01385, EC 5.1.3.6). Catalysed by UDP-glucuronate 4-epimerase: D3Y59_04375.

## Further reactions
* D-Glucuronolactone <=> D-Glucarate. D-Glucuronolactone + NAD+ + 2 H2O <=> D-Glucarate + NADH + H+ (R02957, EC 1.2.1.3). Catalysed by aldehyde dehydrogenase (NAD+): D3Y59_11585.
* 2,5-Dioxopentanoate <=> 2-Oxoglutarate. 2,5-Dioxopentanoate + NADP+ + H2O <=> 2-Oxoglutarate + NADPH + H+ (R00264, EC 1.2.1.3). Catalysed by aldehyde dehydrogenase (NAD+): D3Y59_11585.

## Modules complete in this genome
* UDP-GlcA/GalA biosynthesis, UDP-Glc => UDP-GlcA => UDP-GalA (M00999)
